Organism: Larkinella humicola. Proteins placed by automatic annotation (unreviewed entries).

Sub-pathway: L-homocysteine from O-succinyl-L-homoserine
Step 1 of 1. Genes: metZ (F0P93_28725, A0A5N1JBL8)
  O-succinyl-L-homoserine + hydrogen sulfide = L-homocysteine + succinate [RHEA:27826]

Sub-pathway: L-homoserine from L-aspartate
Step 1 of 3: aspartate kinase (EC 2.7.2.4). Genes: F0P93_15555 (A0A5N1JI45), F0P93_17095 (A0A5N1JID6)
  L-aspartate + ATP = 4-phospho-L-aspartate + ADP [RHEA:23776]
Step 1 of 3: aspartate kinase (EC 2.7.2.4); homoserine dehydrogenase (EC 1.1.1.3). Genes: thrA (F0P93_23760, A0A5N1J9R1)
  L-aspartate + ATP = 4-phospho-L-aspartate + ADP [RHEA:23776]
  L-homoserine + NAD(+) = L-aspartate 4-semialdehyde + NADH + H(+) [RHEA:15757]
  L-homoserine + NADP(+) = L-aspartate 4-semialdehyde + NADPH + H(+) [RHEA:15761]
Step 2 of 3: aspartate-semialdehyde dehydrogenase (EC 1.2.1.11). Genes: asd (F0P93_14970, A0A5N1JHU6)
  L-aspartate 4-semialdehyde + phosphate + NADP(+) = 4-phospho-L-aspartate + NADPH + H(+) [RHEA:24284]

Sub-pathway: L-methionine from L-homocysteine (MetE route)
Step 1 of 1: 5-methyltetrahydropteroyltriglutamate--homocysteine S-methyltransferase (EC 2.1.1.14). Genes: metE (F0P93_08475, A0A5N1JHN5)
  5-methyltetrahydropteroyltri-L-glutamate + L-homocysteine = tetrahydropteroyltri-L-glutamate + L-methionine [RHEA:21196]

Sub-pathway: L-methionine from L-homocysteine (MetH route)
Step 1 of 1: methionine synthase (EC 2.1.1.13). Genes: metH (F0P93_11060, A0A5N1JI42)
  (6S)-5-methyl-5,6,7,8-tetrahydrofolate + L-homocysteine = (6S)-5,6,7,8-tetrahydrofolate + L-methionine [RHEA:11172]

Sub-pathway: O-acetyl-L-homoserine from L-homoserine
Step 1 of 1: homoserine O-acetyltransferase (EC 2.3.1.31). Genes: metX (F0P93_10185, A0A5N1JP40)
  L-homoserine + acetyl-CoA = O-acetyl-L-homoserine + CoA [RHEA:13701]

Pathway: L-methionine biosynthesis via de novo pathway (amino-acid biosynthesis) in Larkinella humicola.
